Komagataella_pastoris (Yeast-Species-GEMs, models): Ubiquinone and other terpenoid-quinone biosynthesis
Organism: Komagataella pastoris
10 reactions and 11 genes.

1. 2-hexaprenyl-6-methoxyphenol monooxygenase (r_0022), EC 1.14.13.-, 2.1.1.114, 2.1.1.201, 2.1.1.64, 2.7.-.-
   2-hexaprenyl-6-methoxyphenol + oxygen → 2-hexaprenyl-6-methoxy-1,4-benzoquinone + H2O  (mitochondrion)
   Genes: PAS_chr3_0725 and PAS_chr1-4_0692 and PAS_chr2-2_0303 and PAS_chr1-4_0406 and PAS_chr2-1_0763 and PAS_chr3_0169 and PAS_chr1-1_0169

2. 2-hexaprenyl-6-methoxy-1,4-benzoquinone methyltransferase (r_0021), EC 1.14.13.-, 2.1.1.114, 2.1.1.201, 2.1.1.64, 2.7.-.-
   2-hexaprenyl-6-methoxy-1,4-benzoquinone + S-adenosyl-L-methionine → 2-hexaprenyl-6-methoxy-3-methyl-1,4-benzoquinone + H+ + S-adenosyl-L-homocysteine  (mitochondrion)
   Genes: PAS_chr3_0725 and PAS_chr1-4_0692 and PAS_chr2-2_0303 and PAS_chr1-4_0406 and PAS_chr2-1_0763 and PAS_chr3_0169 and PAS_chr1-1_0169

3. quinone oxidoreductase (r_0963), EC 1.14.13.-, 2.1.1.114, 2.1.1.201, 2.1.1.64, 2.7.-.-
   2-hexaprenyl-6-methoxy-3-methyl-1,4-benzoquinone + H+ + NADH + oxygen → 2-hexaprenyl-5-hydroxy-6-methoxy-3-methyl-1,4-benzoquinone + H2O + NAD  (mitochondrion)
   Genes: PAS_chr3_0725 and PAS_chr1-4_0692 and PAS_chr2-2_0303 and PAS_chr1-4_0406 and PAS_chr2-1_0763 and PAS_chr3_0169 and PAS_chr1-1_0169

4. hexaprenyldihydroxybenzoate methyltransferase (r_0532), EC 1.14.13.-, 2.1.1.114, 2.1.1.201, 2.1.1.64, 2.7.-.-
   2-hexaprenyl-5-hydroxy-6-methoxy-3-methyl-1,4-benzoquinone + H+ + S-adenosyl-L-methionine → S-adenosyl-L-homocysteine + ubiquinol-6  (mitochondrion)
   Genes: PAS_chr3_0725 and PAS_chr1-4_0692 and PAS_chr2-2_0303 and PAS_chr1-4_0406 and PAS_chr2-1_0763 and PAS_chr3_0169 and PAS_chr1-1_0169

5. hydroxybenzoate octaprenyltransferase (r_0555), EC 2.5.1.39
   4-hydroxybenzoate + hexaprenyl diphosphate → 3-hexaprenyl-4-hydroxybenzoic acid + diphosphate  (mitochondrion)
   Genes: PAS_chr3_0291

6. S-adenosyl-L-methionine:3-hexaprenyl-4,5-dihydroxylate O-methyltransferase (r_0985), EC 1.14.13.-, 2.1.1.114, 2.1.1.201, 2.1.1.64, 2.7.-.-
   3-hexaprenyl-4,5-dihydroxybenzoic acid + S-adenosyl-L-methionine → 3-hexaprenyl-4-hydroxy-5-methoxybenzoic acid + H+ + S-adenosyl-L-homocysteine  (mitochondrion)
   Genes: PAS_chr3_0725 and PAS_chr1-4_0692 and PAS_chr2-2_0303 and PAS_chr1-4_0406 and PAS_chr2-1_0763 and PAS_chr3_0169 and PAS_chr1-1_0169

7. 2-aminoadipate transaminase (r_0018), EC 2.6.1.39, 2.6.1.57, 2.6.1.7
   2-oxoadipic acid + L-glutamate ⇌ 2-oxoglutarate + L-2-aminoadipate  (cytoplasm)
   Genes: PAS_chr1-4_0579 or PAS_chr1-4_0608 or PAS_chr3_1132

8. phenylalanine transaminase (r_0851), EC 2.6.1.39, 2.6.1.57
   2-oxoglutarate + L-phenylalanine ⇌ keto-phenylpyruvate + L-glutamate  (cytoplasm)
   Genes: PAS_chr1-4_0608

9. tyrosine transaminase (r_1063), EC 2.6.1.39, 2.6.1.57
   3-(4-hydroxyphenyl)pyruvate + L-glutamate ⇌ 2-oxoglutarate + L-tyrosine  (cytoplasm)
   Genes: PAS_chr1-4_0608

10. tryptophan transaminase (r_1056), EC 2.6.1.39, 2.6.1.57
   2-oxoglutarate + L-tryptophan → indole-3-pyruvate + L-glutamate  (cytoplasm)
   Genes: PAS_chr1-4_0608

Genes: PAS_chr1-4_0579, PAS_chr1-4_0608, PAS_chr3_1132, PAS_chr3_0725, PAS_chr1-4_0692, PAS_chr2-2_0303, PAS_chr1-4_0406, PAS_chr2-1_0763, PAS_chr3_0169, PAS_chr1-1_0169, PAS_chr3_0291